Solute transport > carrier-mediated transport > APC superfamily > AAAP family > gamma-aminobutyric acid transporter (GAT)
Dioscorea dumetorum, MapMan bin assignment (PLAZA 5.0)

Identifier: 24.2.3.4.6
Parent bin: Solute transport > carrier-mediated transport > APC superfamily > AAAP family

Genes assigned to this bin (6):
- DDU314G0379
- DDU321G0009
- DDU453G0020
- DDU697G0006
- DDU698G0006
- DDU879G0195
